Menaquinone biosynthesis in Jiangella asiatica

Class: Quinol/quinone metabolism. Proteins placed by automatic annotation (unreviewed entries).

Sub-pathway: menaquinol from 1,4-dihydroxy-2-naphthoate
Step 1 of 2: 1,4-dihydroxy-2-naphthoate polyprenyltransferase (EC 2.5.1.74). Genes: menA (E1269_11705, A0A4R5DER7)
  an all-trans-polyprenyl diphosphate + 1,4-dihydroxy-2-naphthoate + H(+) = a 2-demethylmenaquinol + CO2 + diphosphate [RHEA:26478]
Step 2 of 2: demethylmenaquinone methyltransferase (EC 2.1.1.163). Genes: menG (E1269_11615, A0A4R5DF09)
  a 2-demethylmenaquinol + S-adenosyl-L-methionine = a menaquinol + S-adenosyl-L-homocysteine + H(+) [RHEA:42640]

Not placed at a step:
Member: o-succinylbenzoate synthase (EC 4.2.1.113). Genes: menC (E1269_25210, A0A4R5CS48)
  (1R,6R)-6-hydroxy-2-succinyl-cyclohexa-2,4-diene-1-carboxylate = 2-succinylbenzoate + H2O [RHEA:10196]
Member: 2-succinyl-5-enolpyruvyl-6-hydroxy-3-cyclohexene-1-carboxylic-acid synthase (EC 2.2.1.9). Genes: menD (E1269_11625, A0A4R5DHW2)
  isochorismate + 2-oxoglutarate + H(+) = 5-enolpyruvoyl-6-hydroxy-2-succinyl-cyclohex-3-ene-1-carboxylate + CO2 [RHEA:25593]
Member: 1,4-dihydroxy-2-naphthoyl-CoA synthase (EC 4.1.3.36). Genes: menB (E1269_11685, A0A4R5DBR7)
  2-succinylbenzoyl-CoA + H(+) = 1,4-dihydroxy-2-naphthoyl-CoA + H2O [RHEA:26562]
Other members. Genes: menC (E1269_28005, A0A4R5CJY8), menC (E1269_26790, A0A4R5CMV7)
